Succinyl-CoA degradation in Clohesyomyces aquaticus

Class: Ketone metabolism. Proteins placed by automatic annotation (unreviewed entries).

Sub-pathway: acetoacetyl-CoA from succinyl-CoA
Step 1 of 1: 3-oxoacid CoA-transferase (EC 2.8.3.5). Genes: BCR34DRAFT_481292 (A0A1Y1ZST2), BCR34DRAFT_597711 (A0A1Y2A297)
  a 3-oxo acid + succinyl-CoA = a 3-oxoacyl-CoA + succinate [RHEA:24564]
